Primary Lateral Sclerosis Juvenile
Mus musculus, Rat Genome Database disease ontology annotations

Identifier: DOID:9004896
Synonyms: PLSJ; PLS, JUVENILE
Parent terms: is a motor neuron disease
Evidence codes: ISO sequence orthology

Genes annotated directly (1):
- Als2 (alsin Rho guanine nucleotide exchange factor): ISO from CTD; ISO from OMIM; ISO from ClinVar PMID:11586297
